IMP biosynthesis via de novo pathway in Fictibacillus phosphorivorans

Class: Purine metabolism. Proteins placed by automatic annotation (unreviewed entries).

Sub-pathway: IMP from 5-formamido-1-(5-phospho-D-ribosyl)imidazole-4-carboxamide
Step 1 of 1: IMP cyclohydrolase (EC 3.5.4.10); phosphoribosylaminoimidazolecarboxamide formyltransferase (EC 2.1.2.3). Genes: purH (ABE65_001400, A0A160IK00), purH (AWM68_08850, A0A163Q9A7)
  IMP + H2O = 5-formamido-1-(5-phospho-D-ribosyl)imidazole-4-carboxamide [RHEA:18445]
  (6R)-10-formyltetrahydrofolate + 5-amino-1-(5-phospho-beta-D-ribosyl)imidazole-4-carboxamide = 5-formamido-1-(5-phospho-D-ribosyl)imidazole-4-carboxamide + (6S)-5,6,7,8-tetrahydrofolate [RHEA:22192]

Sub-pathway: N(1)-(5-phospho-D-ribosyl)glycinamide from 5-phospho-alpha-D-ribose 1-diphosphate
Step 1 of 2: amidophosphoribosyltransferase (EC 2.4.2.14). Genes: purF (ABE65_001385, A0A160IRS6), purF (AWM68_08835, A0A163QDE5)
  5-phospho-beta-D-ribosylamine + L-glutamate + diphosphate = 5-phospho-alpha-D-ribose 1-diphosphate + L-glutamine + H2O [RHEA:14905]
Step 2 of 2: phosphoribosylamine--glycine ligase (EC 6.3.4.13). Genes: purD (ABE65_001405, A0A160II01), purD (AWM68_08855, A0A163Q9C8)
  5-phospho-beta-D-ribosylamine + glycine + ATP = N(1)-(5-phospho-beta-D-ribosyl)glycinamide + ADP + phosphate + H(+) [RHEA:17453]

Sub-pathway: N(2)-formyl-N(1)-(5-phospho-D-ribosyl)glycinamide from N(1)-(5-phospho-D-ribosyl)glycinamide (10-formyl THF route)
Step 1 of 1: phosphoribosylglycinamide formyltransferase 1 (EC 2.1.2.2). Genes: purN (ABE65_001395, A0A160IIK0), purN (AWM68_08845, A0A165N604)
  N(1)-(5-phospho-beta-D-ribosyl)glycinamide + (6R)-10-formyltetrahydrofolate = N(2)-formyl-N(1)-(5-phospho-beta-D-ribosyl)glycinamide + (6S)-5,6,7,8-tetrahydrofolate + H(+) [RHEA:15053]

Sub-pathway: 5-amino-1-(5-phospho-D-ribosyl)imidazole from N(2)-formyl-N(1)-(5-phospho-D-ribosyl)glycinamide
Step 1 of 2: phosphoribosylformylglycinamidine synthase (EC 6.3.5.3). Genes: purL (ABE65_001380, A0A161J6A0), purL (AWM68_08830, A0A163Q990), purS (AWM68_08820, A0A165N600)
  N(2)-formyl-N(1)-(5-phospho-beta-D-ribosyl)glycinamide + L-glutamine + ATP + H2O = 2-formamido-N(1)-(5-O-phospho-beta-D-ribosyl)acetamidine + L-glutamate + ADP + phosphate + H(+) [RHEA:17129]
Step 1 of 2: phosphoribosylformylglycinamidine synthase (EC 6.3.5.3); glutaminase (EC 3.5.1.2). Genes: purQ (ABE65_001375, A0A160II00), purQ (AWM68_08825, A0A163Q976)
  N(2)-formyl-N(1)-(5-phospho-beta-D-ribosyl)glycinamide + L-glutamine + ATP + H2O = 2-formamido-N(1)-(5-O-phospho-beta-D-ribosyl)acetamidine + L-glutamate + ADP + phosphate + H(+) [RHEA:17129]
  L-glutamine + H2O = L-glutamate + NH4(+) [RHEA:15889]
Step 2 of 2: phosphoribosylformylglycinamidine cyclo-ligase (EC 6.3.3.1). Genes: purM (ABE65_001390, A0A160IJP6), purM (AWM68_08840, A0A163Q9A3)
  2-formamido-N(1)-(5-O-phospho-beta-D-ribosyl)acetamidine + ATP = 5-amino-1-(5-phospho-beta-D-ribosyl)imidazole + ADP + phosphate + H(+) [RHEA:23032]

Sub-pathway: 5-amino-1-(5-phospho-D-ribosyl)imidazole-4-carboxylate from 5-amino-1-(5-phospho-D-ribosyl)imidazole (N5-CAIR route)
Step 1 of 2: 5-(carboxyamino)imidazole ribonucleotide synthase (EC 6.3.4.18). Genes: purK (ABE65_001355, A0A160II73), purK (AWM68_08805, A0A165N5Y7)
  5-amino-1-(5-phospho-beta-D-ribosyl)imidazole + hydrogencarbonate + ATP = 5-carboxyamino-1-(5-phospho-D-ribosyl)imidazole + ADP + phosphate + 2 H(+) [RHEA:19317]
Step 2 of 2: 5-(carboxyamino)imidazole ribonucleotide mutase (EC 5.4.99.18). Genes: purE (ABE65_001350, A0A160IHZ3), purE (AWM68_08800, A0A163Q950)
  5-carboxyamino-1-(5-phospho-D-ribosyl)imidazole + H(+) = 5-amino-1-(5-phospho-D-ribosyl)imidazole-4-carboxylate [RHEA:13193]

Sub-pathway: 5-amino-1-(5-phospho-D-ribosyl)imidazole-4-carboxamide from 5-amino-1-(5-phospho-D-ribosyl)imidazole-4-carboxylate
Step 1 of 2: phosphoribosylaminoimidazolesuccinocarboxamide synthase (EC 6.3.2.6). Genes: purC (ABE65_001365, A0A160IIS9), purC (AWM68_08815, A0A161RTG3)
  5-amino-1-(5-phospho-D-ribosyl)imidazole-4-carboxylate + L-aspartate + ATP = (2S)-2-[5-amino-1-(5-phospho-beta-D-ribosyl)imidazole-4-carboxamido]succinate + ADP + phosphate + 2 H(+) [RHEA:22628]
Step 2 of 2: adenylosuccinate lyase (EC 4.3.2.2). Genes: AWM68_08810 (A0A163Q963), ABE65_001360 (A0A168VQK5)
  N(6)-(1,2-dicarboxyethyl)-AMP = fumarate + AMP [RHEA:16853]
  (2S)-2-[5-amino-1-(5-phospho-beta-D-ribosyl)imidazole-4-carboxamido]succinate = 5-amino-1-(5-phospho-beta-D-ribosyl)imidazole-4-carboxamide + fumarate [RHEA:23920]

Not placed at a step:
Other members. Genes: purS (ABE65_001370, A0A160IIP6)
